FAD biosynthesis in Rhodonellum psychrophilum GCM71 = DSM 17998

Class: Cofactor biosynthesis. Proteins placed by automatic annotation (unreviewed entries).

Sub-pathway: FAD from FMN
Step 1 of 1: FAD synthase (EC 2.7.7.2); riboflavin kinase (EC 2.7.1.26). Genes: P872_08885 (U5BYX6)
  FMN + ATP + H(+) = FAD + diphosphate [RHEA:17237]
  riboflavin + ATP = FMN + ADP + H(+) [RHEA:14357]
